Cellular respiration > glycolysis > cytosolic glycolysis > glyceraldehyde 3-phosphate dehydrogenase activities > NAD-dependent glyceraldehyde 3-phosphate dehydrogenase
Tarenaya hassleriana, MapMan bin assignment (PLAZA 5.0)

Identifier: 2.1.1.4.1
Parent bin: Cellular respiration > glycolysis > cytosolic glycolysis > glyceraldehyde 3-phosphate dehydrogenase activities

Genes assigned to this bin (5):
THA.LOC104805257, THA.LOC104802386, THA.LOC104823967, THA.LOC104824027, THA.LOC104825695
